Organism: Lupinus albus
Source: MapMan bin assignment (PLAZA 5.0)

Ubiquitin protein ligase (2):
Lalb_Chr02g0153441, Lalb_Chr06g0171191

Protein factor (6):
Lalb_Chr10g0092031, Lalb_Chr02g0144551, Lalb_Chr22g0360281, Lalb_Chr10g0101391, Lalb_Chr00c01g0403751, Lalb_Chr15g0076781

Regulatory protein factor (4):
Lalb_Chr02g0141371, Lalb_Chr03g0035171, Lalb_Chr06g0161511, Lalb_Chr21g0305391

Transcription factor (4):
Lalb_Chr05g0213701, Lalb_Chr09g0323601, Lalb_Chr14g0372551, Lalb_Chr16g0378871

Transcription factor (1):
Lalb_Chr19g0123861

Ubiquitin protein ligase (4):
Lalb_Chr16g0381421, Lalb_Chr05g0216161, Lalb_Chr08g0242691, Lalb_Chr23g0269861

Protein factor (5):
Lalb_Chr02g0145811 Lalb_Chr05g0217221 Lalb_Chr06g0165951 Lalb_Chr09g0326531 Lalb_Chr21g0308801

MapMan bin: External stimuli response > gravity > sensing and signalling
Identifier: 26.3.1
Parent bin: External stimuli response > gravity
Child terms with annotated genes: External stimuli response > gravity > sensing and signalling > ubiquitin protein ligase (SGR9) (2); External stimuli response > gravity > sensing and signalling > signalling protein factor (LAZY) (6); External stimuli response > gravity > sensing and signalling > regulatory protein factor (RLD) (4); External stimuli response > gravity > sensing and signalling > transcription factor (SHR) (4); External stimuli response > gravity > sensing and signalling > transcription factor (SCR) (1); External stimuli response > gravity > sensing and signalling > ubiquitin protein ligase (WAV3) (4); External stimuli response > gravity > sensing and signalling > signalling protein factor (ARG1) (5)
